One subsystem of Gut microbiome atlas model msp_1153, a genome-scale metabolic model of Dialister sp. UBA1703 (metagenomic species pangenome msp_1153): 5 reactions.
The model file names no subsystems; reactions are grouped by the subsystem or pathway that their identifiers have in BiGG, VMH, KEGG or MetaCyc, so a group may be only a fragment of its pathway.

1. L-Aspartate 1-carboxy-lyase, EC 4.1.1.11, 4.1.1.15
   L-Aspartate + H+ -> CO2 + beta-Alanine  (cytosol)

2. 3-Aminopropanoate:2-oxoglutarate aminotransferase, EC 2.6.1.19, 2.6.1.55
   2-Oxoglutarate + beta-Alanine <-> L-Glutamate + 3-Oxopropanoate  (cytosol)

3. (R)-Pantoate:beta-alanine ligase (AMP-forming), EC 6.3.2.1
   ATP + beta-Alanine + Pantoate -> PPi + AMP + PAN  (cytosol)

4. beta-Aminopropion aldehyde:NAD+ oxidoreductase, EC 1.2.1.3
   H2O + NAD + 3-Aminopropanal -> NADH + 2 H+ + beta-Alanine  (cytosol)

5. Propanoyl-CoA:(acceptor) 2,3-oxidoreductase, EC 1.3.99.3
   Acrylyl-CoA + FADH2 -> FAD + Propionyl-CoA  (cytosol)

Subsystem: beta-Alanine metabolism